Pathway: Valine, leucine and isoleucine degradation - Bacteroides zhangwenhongii
KEGG pathway bza00280
Organism: Bacteroides zhangwenhongii (Prokaryotes > Bacteria > Bacteroidota > Bacteroides)
Projected from a reference pathway through KEGG orthologs, so not all of it need apply to this organism.
Only part of this genome's gene assignments is listed here.
Class: Metabolism > Amino acid metabolism

[Reactions]
- Enzyme N6-(dihydrolipoyl)lysine => Enzyme N6-(lipoyl)lysine. Enzyme N6-(dihydrolipoyl)lysine + NAD+ <=> Enzyme N6-(lipoyl)lysine + NADH + H+ (R07618, EC 1.8.1.4). Catalysed by dihydrolipoyl dehydrogenase: lpdA (ACNOHN_04365), lpdA (ACNOHN_20915).
- (R)-Methylmalonyl-CoA <=> Succinyl-CoA (R00833, EC 5.4.99.2). Catalysed by methylmalonyl-CoA mutase: scpA (ACNOHN_23925), mutA (ACNOHN_23930).
